Organism: Lupinus albus
Source: MapMan bin assignment (PLAZA 5.0)

Genes assigned to this bin (1):
- Lalb_Chr11g0064301

MapMan bin: RNA processing > RNA modification > tRNA methylation > TRM8-TRM82 tRNA guanosine-methyltransferase complex > component TRM8
Identifier: 16.5.7.3.1
Parent bin: RNA processing > RNA modification > tRNA methylation > TRM8-TRM82 tRNA guanosine-methyltransferase complex
